Pathway: Pyrimidine metabolism - Flavobacterium alkalisoli
KEGG pathway fak00240
Organism: Flavobacterium alkalisoli (Prokaryotes > Bacteria > Bacteroidota > Flavobacterium)
Projected from a reference pathway through KEGG orthologs, so not all of it need apply to this organism.
Class: Metabolism > Nucleotide metabolism

[Pyrimidine ribonucleotide biosynthesis, UMP => UDP/UTP,CDP/CTP (module M00052, complete in this genome)]
(1) UMP <=> UDP. ATP + UMP <=> ADP + UDP (R00158, EC 2.7.4.22). Catalysed by uridylate kinase: FUA48_05460.
(2) UDP <=> UTP. ATP + UDP <=> ADP + UTP (R00156, EC 2.7.4.6). Catalysed by nucleoside-diphosphate kinase: FUA48_17950.
(3) UTP => CTP. ATP + UTP + Ammonia <=> ADP + Orthophosphate + CTP (R00571, EC 6.3.4.2). Catalysed by CTP synthase: FUA48_16535. Alternatively: ATP + UTP + L-Glutamine + H2O <=> ADP + Orthophosphate + CTP + L-Glutamate (R00573, EC 6.3.4.2). Catalysed by CTP synthase: FUA48_16535.
(4) CTP <=> CDP. ATP + CDP <=> ADP + CTP (R00570, EC 2.7.4.6). Catalysed by nucleoside-diphosphate kinase: FUA48_17950.

[Deoxyribonucleotide biosynthesis, ADP/GDP/CDP/UDP => dATP/dGTP/dCTP/dUTP (module M00053, complete in this genome)]
(1) ADP => dADP. dADP + Thioredoxin disulfide + H2O <=> Thioredoxin + ADP (R02017, EC 1.17.4.1). Catalysed by ribonucleoside-diphosphate reductase alpha chain: FUA48_02220; ribonucleoside-diphosphate reductase beta chain: FUA48_02225.
(2) dADP => dATP. ATP + dADP <=> ADP + dATP (R01137, EC 2.7.4.6). Catalysed by nucleoside-diphosphate kinase: FUA48_17950.
(3) New starting compound: GDP => dGDP. dGDP + Thioredoxin disulfide + H2O <=> GDP + Thioredoxin (R02019, EC 1.17.4.1). Catalysed by ribonucleoside-diphosphate reductase alpha chain: FUA48_02220; ribonucleoside-diphosphate reductase beta chain: FUA48_02225.
(4) dGDP => dGTP. ATP + dGDP <=> ADP + dGTP (R01857, EC 2.7.4.6). Catalysed by nucleoside-diphosphate kinase: FUA48_17950.
(5) New starting compound: CDP => dCDP. dCDP + Thioredoxin disulfide + H2O <=> Thioredoxin + CDP (R02024, EC 1.17.4.1). Catalysed by ribonucleoside-diphosphate reductase alpha chain: FUA48_02220; ribonucleoside-diphosphate reductase beta chain: FUA48_02225.
(6) dCDP <=> dCTP. ATP + dCDP <=> ADP + dCTP (R02326, EC 2.7.4.6). Catalysed by nucleoside-diphosphate kinase: FUA48_17950.
(7) New starting compound: UDP => dUDP. dUDP + Thioredoxin disulfide + H2O <=> Thioredoxin + UDP (R02018, EC 1.17.4.1). Catalysed by ribonucleoside-diphosphate reductase alpha chain: FUA48_02220; ribonucleoside-diphosphate reductase beta chain: FUA48_02225.
(8) dUDP <=> dUTP. ATP + dUDP <=> ADP + dUTP (R02331, EC 2.7.4.6). Catalysed by nucleoside-diphosphate kinase: FUA48_17950.

[De novo pyrimidine biosynthesis, glutamine (+ PRPP) => UMP (module M00051, partly present)]
(1) L-Glutamine => Carbamoyl phosphate. 2 ATP + L-Glutamine + HCO3- + H2O <=> 2 ADP + Orthophosphate + L-Glutamate + Carbamoyl phosphate (R00575, EC 6.3.5.5). Catalysed by carbamoyl-phosphate synthase large subunit: carB (FUA48_09005); carbamoyl-phosphate synthase small subunit: carA (FUA48_07495).
(2) Carbamoyl phosphate => N-Carbamoyl-L-aspartate. Carbamoyl phosphate + L-Aspartate <=> Orthophosphate + N-Carbamoyl-L-aspartate (R01397, EC 2.1.3.2). Catalysed by aspartate carbamoyltransferase catalytic subunit: FUA48_14360.
(3) N-Carbamoyl-L-aspartate <=> (S)-Dihydroorotate. (S)-Dihydroorotate + H2O <=> N-Carbamoyl-L-aspartate (R01993, EC 3.5.2.3). Catalysed by dihydroorotase: FUA48_15210, FUA48_05550.
(4) (S)-Dihydroorotate <=> Orotate. (S)-Dihydroorotate + Quinone <=> Orotate + Hydroquinone (R01868, EC 1.3.5.2). Catalysed by dihydroorotate dehydrogenase: FUA48_15415.
(5) Orotate + 5-Phospho-alpha-D-ribose 1-diphosphate <=> Orotidine 5'-phosphate. Orotidine 5'-phosphate + Diphosphate <=> Orotate + 5-Phospho-alpha-D-ribose 1-diphosphate (R01870, EC 2.4.2.10). Catalysed by orotate phosphoribosyltransferase: FUA48_17260.
(6) Orotidine 5'-phosphate => UMP. Orotidine 5'-phosphate <=> UMP + CO2 (R00965, EC 4.1.1.23). Catalysed by orotidine-5'-phosphate decarboxylase: pyrF (FUA48_11495).

[Pyrimidine deoxyribonucleotide biosynthesis, UDP => dTTP (module M00938, partly present)]
(1) UDP => dUDP. Reaction R02018 (FUA48_02220, FUA48_02225), as in step 7 of module M00053.
(2) dUDP <=> dUTP. Reaction R02331 (FUA48_17950), as in step 8 of module M00053.
(3) dUTP => dUMP. dUTP + H2O <=> dUMP + Diphosphate (R02100, EC 3.6.1.23). Catalysed by dUTP diphosphatase: FUA48_03830.
(4) dUMP => dTMP. dUMP + 5,10-Methylenetetrahydrofolate <=> Dihydrofolate + dTMP (R02101, EC 2.1.1.45). Catalysed by thymidylate synthase: FUA48_06600.
(5) dTMP => dTDP. Reaction R02094. No gene is listed for this step.
(6) dTDP <=> dTTP. ATP + dTDP <=> ADP + dTTP (R02093, EC 2.7.4.6). Catalysed by nucleoside-diphosphate kinase: FUA48_17950.

[Further reactions]
  3-Oxopropanoate => 3-Hydroxypropanoate. 3-Hydroxypropanoate + NADP+ <=> 3-Oxopropanoate + NADPH + H+ (R09289, EC 1.1.1.-). Catalysed by 3-hydroxy acid dehydrogenase / malonic semialdehyde reductase: FUA48_04450.
  Uracil => UMP. UMP + Diphosphate <=> Uracil + 5-Phospho-alpha-D-ribose 1-diphosphate (R00966, EC 2.4.2.9). Catalysed by uracil phosphoribosyltransferase: FUA48_03930; pyrimidine operon attenuation protein / uracil phosphoribosyltransferase: pyrR (FUA48_14365), FUA48_16765.
  UMP => Uridine. UMP + H2O <=> Uridine + Orthophosphate (R00963, EC 3.1.3.5). Catalysed by 5'-nucleotidase: FUA48_10285; 5'/3'-nucleotidase: surE (FUA48_06505).
  Uridine => UMP. ATP + Uridine <=> ADP + UMP (R00964, EC 2.7.1.48). Catalysed by uridine kinase: FUA48_00205.
  Uridine => UMP. UTP + Uridine <=> UDP + UMP (R00967). Catalysed by uridine kinase: FUA48_00205.
  Uridine => UMP. GTP + Uridine <=> GDP + UMP (R00968, EC 2.7.1.48). Catalysed by uridine kinase: FUA48_00205.
  Uridine => UMP. ITP + Uridine <=> IDP + UMP (R00970). Catalysed by uridine kinase: FUA48_00205.
  Uridine => UMP. dGTP + Uridine <=> dGDP + UMP (R01880). Catalysed by uridine kinase: FUA48_00205.
  Uridine => UMP. dTTP + Uridine <=> dTDP + UMP (R02097). Catalysed by uridine kinase: FUA48_00205.
  Uridine => UMP. dCTP + Uridine <=> dCDP + UMP (R02327). Catalysed by uridine kinase: FUA48_00205.
  Uridine => UMP. dUTP + Uridine <=> dUDP + UMP (R02332). Catalysed by uridine kinase: FUA48_00205.
  dUMP => Deoxyuridine. dUMP + H2O <=> Deoxyuridine + Orthophosphate (R02102, EC 3.1.3.5). Catalysed by 5'-nucleotidase: FUA48_10285; 5'/3'-nucleotidase: surE.
  Deoxyuridine => dUMP. ATP + Deoxyuridine <=> ADP + dUMP (R02099, EC 2.7.1.21). Catalysed by thymidine kinase: FUA48_05190.
  dTMP => Thymidine. dTMP + H2O <=> Thymidine + Orthophosphate (R01569, EC 3.1.3.5). Catalysed by 5'-nucleotidase: FUA48_10285; 5'/3'-nucleotidase: surE.
  Thymidine => dTMP. ATP + Thymidine <=> ADP + dTMP (R01567, EC 2.7.1.21). Catalysed by thymidine kinase: FUA48_05190.
  dTTP => dTMP. dTTP + H2O <=> dTMP + Diphosphate (R11323, EC 3.6.1.-). Catalysed by nucleoside triphosphate pyrophosphatase: maf (FUA48_13595).
  UTP => UMP. UTP + H2O <=> UMP + Diphosphate (R00662, EC 3.6.1.-). Catalysed by nucleoside triphosphate pyrophosphatase: maf.
  CTP => CMP. CTP + H2O <=> CMP + Diphosphate (R00515, EC 3.6.1.-). Catalysed by nucleoside triphosphate pyrophosphatase: maf.
  Cytidine => CMP. ATP + Cytidine <=> ADP + CMP (R00513, EC 2.7.1.48). Catalysed by uridine kinase: FUA48_00205.
  CMP => Cytidine. CMP + H2O <=> Cytidine + Orthophosphate (R00511, EC 3.1.3.5). Catalysed by 5'-nucleotidase: FUA48_10285; 5'/3'-nucleotidase: surE.
  Cytidine => CMP. UTP + Cytidine <=> UDP + CMP (R00516). Catalysed by uridine kinase: FUA48_00205.
  CMP <=> CDP. ATP + CMP <=> ADP + CDP (R00512, EC 2.7.4.25). Catalysed by CMP/dCMP kinase: FUA48_11685.
  dCMP => dUMP. dCMP + H2O <=> dUMP + Ammonia (R01663, EC 3.5.4.12). Catalysed by dCMP deaminase: FUA48_02255.
  dCMP => Deoxycytidine. dCMP + H2O <=> Deoxycytidine + Orthophosphate (R01664, EC 3.1.3.5). Catalysed by 5'-nucleotidase: FUA48_10285; 5'/3'-nucleotidase: surE.
  Deoxycytidine => dCMP. ATP + Deoxycytidine <=> ADP + dCMP (R01666, EC 2.7.1.74). Catalysed by deoxyadenosine/deoxycytidine kinase: FUA48_06650.
  dCMP <=> dCDP. ATP + dCMP <=> ADP + dCDP (R01665, EC 2.7.4.25). Catalysed by CMP/dCMP kinase: FUA48_11685.
  2'-Deoxy-5-hydroxymethylcytidine-5'-diphosphate => 2'-Deoxy-5-hydroxymethylcytidine-5'-triphosphate. 2'-Deoxy-5-hydroxymethylcytidine-5'-diphosphate + ATP <=> 2'-Deoxy-5-hydroxymethylcytidine-5'-triphosphate + ADP (R00139, EC 2.7.4.6). Catalysed by nucleoside-diphosphate kinase: FUA48_17950.
  Cytidine => CMP. GTP + Cytidine <=> GDP + CMP (R00517, EC 2.7.1.48). Catalysed by uridine kinase: FUA48_00205.
  Cytidine => CMP. dATP + Cytidine <=> dADP + CMP (R01548). Catalysed by uridine kinase: FUA48_00205.
  Cytidine => CMP. dGTP + Cytidine <=> dGDP + CMP (R02091). Catalysed by uridine kinase: FUA48_00205.
  Cytidine => CMP. dCTP + Cytidine <=> dCDP + CMP (R02371). Catalysed by uridine kinase: FUA48_00205.
  Cytidine => CMP. dUTP + Cytidine <=> dUDP + CMP (R02372). Catalysed by uridine kinase: FUA48_00205.
  3'-UMP => Uridine. 3'-UMP + H2O <=> Uridine + Orthophosphate (R01877, EC 3.1.3.6). Catalysed by 5'/3'-nucleotidase: surE.
  3'-CMP => Cytidine. 3'-CMP + H2O <=> Cytidine + Orthophosphate (R02370, EC 3.1.3.6). Catalysed by 5'/3'-nucleotidase: surE.

[Compounds on the reference map, across all species]
UDP; DNA; RNA; CMP; CTP; L-Glutamine; UTP; Urea; beta-Alanine; UMP; Uracil; CDP; 5-Phospho-alpha-D-ribose 1-diphosphate; Carbamoyl phosphate; Thymine; Thymidine; 3-Oxopropanoate; dCMP; Orotate; Uridine; (S)-Dihydroorotate; dTDP; dTMP; dUMP; Cytosine; Malonate; 5,6-Dihydrouracil; N-Carbamoyl-L-aspartate; dCTP; dTTP; dUTP; Cytidine; Deoxyuridine; 2-Deoxy-D-ribose 1-phosphate; dCDP; Barbiturate; Deoxycytidine; 3',5'-Cyclic CMP; 3-Hydroxypropanoate; Orotidine 5'-phosphate; Pseudouridine 5'-phosphate; (R)-3-Amino-2-methylpropanoate; dUDP; 3'-UMP; Carbamate; Pseudouridine; Methylmalonate; 2',3'-Cyclic CMP; 2',3'-Cyclic UMP; 5-Methylcytosine; 3-Ureidopropionate; 5-Hydroxymethyldeoxycytidylate; 5-Methylbarbiturate; 3'-CMP; P1,P4-Bis(5'-uridyl) tetraphosphate; 2'-Deoxy-5-hydroxymethylcytidine-5'-diphosphate; 2'-Deoxy-5-hydroxymethylcytidine-5'-triphosphate; 3-Oxo-3-ureidopropanoate; (Z)-3-Ureidoacrylate peracid; (Z)-3-Peroxyaminoacrylate; Aminoacrylate; Ureidoacrylate; 3-Oxo-3-ureidoisobutyrate; (R)-5,6-Dihydrothymine; (R)-3-Ureidoisobutyrate; 3',5'-Cyclic UMP

[Modules complete in this genome]
  Pyrimidine ribonucleotide biosynthesis, UMP => UDP/UTP,CDP/CTP (M00052)
  Deoxyribonucleotide biosynthesis, ADP/GDP/CDP/UDP => dATP/dGTP/dCTP/dUTP (M00053)

[Related pathways]
  Pentose phosphate pathway; Arginine biosynthesis; Alanine, aspartate and glutamate metabolism; Valine, leucine and isoleucine degradation; beta-Alanine metabolism
